One subsystem of ecModel_batch_improved (Yeast-Species-GEMs, ec_Tetrapisispora_blattae_GEM), a genome-scale metabolic model of Henningerozyma blattae: 880 reactions and 263 genes (part 1 of 6).

1. 2-dehydropantoate 2-reductase, EC 1.1.1.169
   2-dehydropantoate + H+ + NADPH → (R)-pantoate + NADP(+)  (cytoplasm)
   Genes: I2H1R6_TETBL

2. pantothenate synthase, EC 6.3.2.1
   (R)-pantoate + ATP + beta-alanine → (R)-pantothenate + AMP + diphosphate + H+  (cytoplasm)
   Genes: I2H3I8_TETBL or I2H5Z7_TETBL or I2H8X3_TETBL or I2GWG3_TETBL or I2H8W7_TETBL

3. aldehyde dehydrogenase (acetaldehyde, NADP), EC 1.2.1.4
   acetaldehyde + H2O + NADP(+) → acetate + 2 H+ + NADPH  (cytoplasm)
   Genes: I2H5S2_TETBL

4. acetyl-CoA synthetase (arm)
   acetate + ATP + CoA → pmet_r_0112  (cytoplasm)
   Genes: I2H7P1_TETBL or I2H431_TETBL

5. acetyl-CoA synthetase (No1)
   pmet_r_0112 + 4.1708e-06 prot_I2H7P1 → acetyl-CoA + AMP + diphosphate  (cytoplasm)
   Genes: I2H7P1_TETBL

6. 2-isopropylmalate synthase, EC 2.3.3.13
   3-methyl-2-oxobutanoate + acetyl-CoA + H2O → 2-isopropylmalate + CoA + H+  (cytoplasm)
   Genes: I2GXX6_TETBL

7. 2-isopropylmalate hydratase (reversible) (No1)
   2-isopropylmalate + 2.9965e-05 prot_I2GX39 → 2-isopropylmaleic acid + H2O  (cytoplasm)
   Genes: I2GX39_TETBL

8. 2-isopropylmalate hydratase (No1)
   2-isopropylmaleic acid + H2O + 2.9965e-05 prot_I2GX39 → 2-isopropylmalate  (cytoplasm)
   Genes: I2GX39_TETBL

9. 3-isopropylmalate dehydratase (reversible) (No1)
   2-isopropylmaleic acid + H2O + 2.9965e-05 prot_I2GX39 → (2R,3S)-3-isopropylmalate  (cytoplasm)
   Genes: I2GX39_TETBL

10. 3-isopropylmalate dehydrogenase, EC 1.1.1.85
   (2R,3S)-3-isopropylmalate + NAD → (2S)-2-isopropyl-3-oxosuccinate + H+ + NADH  (cytoplasm)
   Genes: I2H0R4_TETBL

11. 2-oxo-4-methyl-3-carboxypentanoate decarboxylation (arm)
   (2S)-2-isopropyl-3-oxosuccinate + H+ → pmet_r_0029  (cytoplasm)
   Genes: I2H598_TETBL or I2GXJ8_TETBL

12. 2-oxo-4-methyl-3-carboxypentanoate decarboxylation (No1)
   2.2474e-07 prot_I2H598 + pmet_r_0029 → 4-methyl-2-oxopentanoate + CO2  (cytoplasm)
   Genes: I2H598_TETBL

13. 4-methyl-2-oxopentanoate decarboxylase, EC 4.1.1.-
   4-methyl-2-oxopentanoate + H+ → 3-methylbutanal + CO2  (cytoplasm)
   Genes: I2H4Q9_TETBL or I2H4Q9_TETBL or I2H333_TETBL or I2H4Q9_TETBL or I2GZZ6_TETBL

14. aldehyde dehydrogenase (isoamyl alcohol, NADP), EC 1.1.1.2
   3-methylbutanal + H+ + NADPH → isoamylol + NADP(+)  (cytoplasm)
   Genes: I2GWF4_TETBL or I2GVC0_TETBL

15. aldehyde dehydrogenase (indole-3-acetaldehyde, NADP), EC 1.2.1.4
   H2O + indol-3-ylacetaldehyde + NADP(+) → 2 H+ + indole-3-acetate + NADPH  (cytoplasm)
   Genes: I2H5S2_TETBL

16. glucose 6-phosphate dehydrogenase (No1)
   D-glucose 6-phosphate + NADP(+) + 4.8648e-07 prot_I2H6G2 → 6-O-phosphono-D-glucono-1,5-lactone + H+ + NADPH  (cytoplasm)
   Genes: I2H6G2_TETBL

17. 6-phosphogluconolactonase, EC 3.1.1.31
   6-O-phosphono-D-glucono-1,5-lactone + H2O → 6-phospho-D-gluconate + H+  (cytoplasm)
   Genes: I2H249_TETBL

18. phosphogluconate dehydrogenase (No1)
   6-phospho-D-gluconate + NADP(+) + 3.8052e-06 prot_I2H258 → CO2 + D-ribulose 5-phosphate + NADPH  (cytoplasm)
   Genes: I2H258_TETBL

19. ribose-5-phosphate isomerase, EC 5.3.1.6
   D-ribulose 5-phosphate → ribose-5-phosphate  (cytoplasm)
   Genes: I2GXY8_TETBL or I2GY20_TETBL

20. phosphoribosylpyrophosphate synthetase, EC 2.7.6.1
   ATP + ribose-5-phosphate → AMP + H+ + PRPP  (cytoplasm)
   Genes: (I2H9B4_TETBL and I2H2G6_TETBL) or (I2H9B4_TETBL and I2H8V7_TETBL) or (I2H2G6_TETBL and I2H5H5_TETBL) or (I2H0X1_TETBL and I2H2G6_TETBL) or (I2H0X1_TETBL and I2H8V7_TETBL)

21. anthranilate phosphoribosyltransferase, EC 2.4.2.18
   anthranilate + PRPP → diphosphate + N-(5-phospho-beta-D-ribosyl)anthranilate  (cytoplasm)
   Genes: I2GWE8_TETBL

22. phosphoribosylanthranilate isomerase, EC 5.3.1.24
   N-(5-phospho-beta-D-ribosyl)anthranilate → 1-(2-carboxyphenylamino)-1-deoxy-D-ribulose 5-phosphate  (cytoplasm)
   Genes: I2GUM0_TETBL

23. indole-3-glycerol-phosphate synthase, EC 4.1.1.48, 4.1.3.27
   1-(2-carboxyphenylamino)-1-deoxy-D-ribulose 5-phosphate + H+ → 1-C-(indol-3-yl)glycerol 3-phosphate + CO2 + H2O  (cytoplasm)
   Genes: I2H3A8_TETBL

24. tryptophan synthase (indoleglycerol phosphate) (No1)
   1-C-(indol-3-yl)glycerol 3-phosphate + L-serine + 0.012456 prot_I2GX34 → glyceraldehyde 3-phosphate + H2O + L-tryptophan  (cytoplasm)
   Genes: I2GX34_TETBL

25. glyceraldehyde-3-phosphate dehydrogenase (No1)
   glyceraldehyde 3-phosphate + NAD + phosphate + 9.5785e-06 prot_I2H827 → 1,3-bisphospho-D-glycerate + H+ + NADH  (cytoplasm)
   Genes: I2H827_TETBL

26. diphosphoglyceromutase (No1)
   1,3-bisphospho-D-glycerate + 5.2411e-07 prot_I2H153 → 2,3-bisphospho-D-glyceric acid + H+  (cytoplasm)
   Genes: I2H153_TETBL

27. diphosphoglyceromutase (reversible) (No1)
   2,3-bisphospho-D-glyceric acid + H+ + 5.2411e-07 prot_I2H153 → 1,3-bisphospho-D-glycerate  (cytoplasm)
   Genes: I2H153_TETBL

28. phosphoglycerate kinase (No1)
   1,3-bisphospho-D-glycerate + ADP + 2.8842e-07 prot_I2H3I0 → 3-phosphonato-D-glycerate(3-) + ATP  (cytoplasm)
   Genes: I2H3I0_TETBL

29. phosphoglycerate mutase (arm)
   3-phosphonato-D-glycerate(3-) → pmet_r_0893  (cytoplasm)
   Genes: I2H2L0_TETBL or I2H153_TETBL

30. phosphoglycerate mutase (No1)
   pmet_r_0893 + 5.2411e-07 prot_I2H2L0 → 2-phospho-D-glyceric acid  (cytoplasm)
   Genes: I2H2L0_TETBL

31. enolase, EC 4.2.1.11
   2-phospho-D-glyceric acid → H2O + phosphoenolpyruvate  (cytoplasm)
   Genes: I2H4A9_TETBL or I2H256_TETBL

32. enolase (reversible), EC 4.2.1.11
   H2O + phosphoenolpyruvate → 2-phospho-D-glyceric acid  (cytoplasm)
   Genes: I2H4A9_TETBL or I2H256_TETBL

33. phosphoglycerate mutase (reversible) (arm)
   2-phospho-D-glyceric acid → pmet_r_0893_REV  (cytoplasm)
   Genes: I2H2L0_TETBL or I2H153_TETBL

34. phosphoglycerate mutase (reversible) (No1)
   5.2411e-07 prot_I2H2L0 + pmet_r_0893_REV → 3-phosphonato-D-glycerate(3-)  (cytoplasm)
   Genes: I2H2L0_TETBL

35. phosphoglycerate kinase (reversible) (No1)
   3-phosphonato-D-glycerate(3-) + ATP + 7.8468e-07 prot_I2H3I0 → 1,3-bisphospho-D-glycerate + ADP  (cytoplasm)
   Genes: I2H3I0_TETBL

36. glyceraldehyde-3-phosphate dehydrogenase (reversible) (No1)
   1,3-bisphospho-D-glycerate + H+ + NADH + 3.7742e-06 prot_I2H827 → glyceraldehyde 3-phosphate + NAD + phosphate  (cytoplasm)
   Genes: I2H827_TETBL

37. transaldolase (No1)
   glyceraldehyde 3-phosphate + sedoheptulose 7-phosphate + 1.213e-05 prot_I2GWX7 → D-erythrose 4-phosphate + D-fructose 6-phosphate  (cytoplasm)
   Genes: I2GWX7_TETBL

38. 3-deoxy-D-arabino-heptulosonate 7-phosphate synthetase (arm)
   D-erythrose 4-phosphate + H2O + phosphoenolpyruvate → pmet_r_0042  (cytoplasm)
   Genes: I2GV31_TETBL or I2H4K9_TETBL

39. 3-deoxy-D-arabino-heptulosonate 7-phosphate synthetase (No1)
   2.3742e-05 prot_I2GV31 + pmet_r_0042 → 7-phospho-2-dehydro-3-deoxy-D-arabino-heptonic acid + phosphate  (cytoplasm)
   Genes: I2GV31_TETBL

40. 3-dehydroquinate synthase (No1)
   7-phospho-2-dehydro-3-deoxy-D-arabino-heptonic acid + 2.2222e-06 prot_I2H3E8 → 3-dehydroquinate + phosphate  (cytoplasm)
   Genes: I2H3E8_TETBL

41. 3-dehydroquinate dehydratase (No1)
   3-dehydroquinate + 2.2222e-06 prot_I2H3E8 → 3-dehydroshikimate + H2O  (cytoplasm)
   Genes: I2H3E8_TETBL

42. shikimate dehydrogenase (No1)
   3-dehydroshikimate + H+ + NADPH + 2.898e-06 prot_I2H3E8 → NADP(+) + shikimate  (cytoplasm)
   Genes: I2H3E8_TETBL

43. isocitrate dehydrogenase (NADP) (arm)
   isocitrate + NADP(+) → pmet_r_0659  (cytoplasm)
   Genes: I2H0P2_TETBL or I2GWT9_TETBL

44. isocitrate dehydrogenase (NADP) (No1)
   pmet_r_0659 + 4.7646e-06 prot_I2H0P2 → 2-oxoglutarate + CO2 + NADPH  (cytoplasm)
   Genes: I2H0P2_TETBL

45. glutamate synthase (NADH2), EC 1.4.1.14
   2-oxoglutarate + H+ + L-glutamine + NADH → 2 L-glutamate + NAD  (cytoplasm)
   Genes: I2GX46_TETBL

46. 2-aminoadipate transaminase, EC 2.6.1.39, 2.6.1.57, 2.6.1.7
   2-oxoadipic acid + L-glutamate → 2-oxoglutarate + L-2-aminoadipate  (cytoplasm)
   Genes: I2GZS2_TETBL

47. 2-aminoadipate transaminase (reversible), EC 2.6.1.39, 2.6.1.57, 2.6.1.7
   2-oxoglutarate + L-2-aminoadipate → 2-oxoadipic acid + L-glutamate  (cytoplasm)
   Genes: I2GZS2_TETBL

48. glutamyl-tRNA synthetase, EC 6.1.1.17
   ATP + L-glutamate + tRNA(Glu) → AMP + diphosphate + Glu-tRNA(Glu)  (cytoplasm)
   Genes: I2H3Y0_TETBL

49. saccharopine dehydrogenase (NADP, L-glutamate forming), EC 1.5.1.10
   H+ + L-allysine + L-glutamate + NADPH → H2O + L-saccharopine + NADP(+)  (cytoplasm)
   Genes: I2H5B1_TETBL

50. saccharopine dehydrogenase (NAD, L-lysine forming) (No1)
   H2O + L-saccharopine + NAD + 1.4775e-05 prot_I2H0L3 → 2-oxoglutarate + H+ + L-lysine + NADH  (cytoplasm)
   Genes: I2H0L3_TETBL

51. aspartate transaminase (arm)
   2-oxoglutarate + L-aspartate → pmet_r_0216  (cytoplasm)
   Genes: I2H048_TETBL or I2H8S6_TETBL

52. aspartate transaminase (No1)
   pmet_r_0216 + 8.6266e-07 prot_I2H048 → L-glutamate + oxaloacetate  (cytoplasm)
   Genes: I2H048_TETBL

53. aspartate transaminase (reversible) (arm)
   L-glutamate + oxaloacetate → pmet_r_0216_REV  (cytoplasm)
   Genes: I2H048_TETBL or I2H8S6_TETBL

54. aspartate transaminase (reversible) (No1)
   4.8393e-07 prot_I2H048 + pmet_r_0216_REV → 2-oxoglutarate + L-aspartate  (cytoplasm)
   Genes: I2H048_TETBL

55. isoleucine transaminase (arm)
   2-oxoglutarate + L-isoleucine → pmet_r_0663  (cytoplasm)
   Genes: I2H598_TETBL or I2GXJ8_TETBL

56. isoleucine transaminase (No1)
   2.584e-07 prot_I2H598 + pmet_r_0663 → (S)-3-methyl-2-oxopentanoate + L-glutamate  (cytoplasm)
   Genes: I2H598_TETBL

57. 3-methyl-2-oxopentanoate decarboxylase, EC 4.1.1.-, 4.1.1.1, 4.1.1.43, 4.1.1.74
   (S)-3-methyl-2-oxopentanoate + H+ → 2-methylbutanal + CO2  (cytoplasm)
   Genes: I2H4Q9_TETBL or I2H4Q9_TETBL or I2H333_TETBL or I2H4Q9_TETBL or I2GZZ6_TETBL

58. aldehyde dehydrogenase (2-methylbutanol, NADP), EC 1.1.1.-, 1.1.1.2
   2-methylbutanal + H+ + NADPH → 2-methylbutanol + NADP(+)  (cytoplasm)
   Genes: I2GWE1_TETBL or I2GVD0_TETBL or I2GWF4_TETBL or I2GVC0_TETBL

59. prephenate dehydrogenase (NADP) (No1)
   NADP(+) + prephenate + 1.0562e-05 prot_I2H504 → 3-(4-hydroxyphenyl)pyruvate + CO2 + NADPH  (cytoplasm)
   Genes: I2H504_TETBL

60. tyrosine transaminase, EC 2.6.1.57, 2.6.1.7
   3-(4-hydroxyphenyl)pyruvate + L-alanine → L-tyrosine + pyruvate  (cytoplasm)
   Genes: I2GXU0_TETBL

61. tyrosine transaminase (reversible), EC 2.6.1.57, 2.6.1.7
   L-tyrosine + pyruvate → 3-(4-hydroxyphenyl)pyruvate + L-alanine  (cytoplasm)
   Genes: I2GXU0_TETBL

62. alanine glyoxylate aminotransferase, EC 2.6.1.44
   glyoxylate + L-alanine → L-glycine + pyruvate  (cytoplasm)
   Genes: I2H7C6_TETBL

63. phosphoribosylglycinamidine synthetase, EC 6.3.3.1, 6.3.4.13
   5-phosphoribosylamine + ATP + L-glycine → 5-phospho-ribosyl-glycineamide + ADP + H+ + phosphate  (cytoplasm)
   Genes: I2H3Y7_TETBL

64. glycinamide ribotide transformylase, EC 2.1.2.2
   10-formyl-THF + 5-phospho-ribosyl-glycineamide → 5'-phosphoribosyl-N-formylglycineamide + H+ + THF  (cytoplasm)
   Genes: I2H2T0_TETBL

65. 5'-phosphoribosylformyl glycinamidine synthetase, EC 6.3.5.3
   5'-phosphoribosyl-N-formylglycineamide + ATP + H2O + L-glutamine → 5'-phosphoribosyl-N-formylglycineamidine + ADP + H+ + L-glutamate + phosphate  (cytoplasm)
   Genes: I2GWW2_TETBL

66. phopshoribosylaminoimidazole synthetase, EC 6.3.3.1, 6.3.4.13
   5'-phosphoribosyl-N-formylglycineamidine + ATP → 5'-phosphoribosyl-5-aminoimidazole + ADP + 2 H+ + phosphate  (cytoplasm)
   Genes: I2H3Y7_TETBL

67. phosphoribosylaminoimidazole-carboxylase (No1)
   5'-phosphoribosyl-5-aminoimidazole + ATP + CO2 + H2O + 6.9444e-06 prot_I2GVB5 → ADP + H+ + phosphate + phosphoribosyl-carboxy-aminoimidazole  (cytoplasm)
   Genes: I2GVB5_TETBL

68. phosphoribosyl amino imidazolesuccinocarbozamide synthetase, EC 6.3.2.6
   ATP + L-aspartate + phosphoribosyl-carboxy-aminoimidazole → 5'-phosphoribosyl-4-(N-succinocarboxamide)-5-aminoimidazole + ADP + H+ + phosphate  (cytoplasm)
   Genes: I2H6M6_TETBL

69. adenylosuccinate lyase (AICAR) (No1)
   5'-phosphoribosyl-4-(N-succinocarboxamide)-5-aminoimidazole + 0.00015964 prot_I2GWW9 → AICAR + fumarate  (cytoplasm)
   Genes: I2GWW9_TETBL

70. phosphoribosylaminoimidazolecarboxamide formyltransferase, EC 2.1.2.3, 3.5.4.10
   10-formyl-THF + AICAR → phosphoribosyl-formamido-carboxamide + THF  (cytoplasm)
   Genes: I2H7H6_TETBL or I2H046_TETBL

71. inosine monophosphate cyclohydrolase, EC 2.1.2.3, 3.5.4.10
   phosphoribosyl-formamido-carboxamide → H2O + IMP  (cytoplasm)
   Genes: I2H7H6_TETBL or I2H046_TETBL

72. inosine monophosphate cyclohydrolase (reversible), EC 2.1.2.3, 3.5.4.10
   H2O + IMP → phosphoribosyl-formamido-carboxamide  (cytoplasm)
   Genes: I2H7H6_TETBL or I2H046_TETBL

73. phosphoribosylaminoimidazolecarboxamide formyltransferase (reversible), EC 2.1.2.3, 3.5.4.10
   phosphoribosyl-formamido-carboxamide + THF → 10-formyl-THF + AICAR  (cytoplasm)
   Genes: I2H7H6_TETBL or I2H046_TETBL

74. IMP dehydrogenase (No1)
   H2O + IMP + NAD + 0.0092593 prot_I2H559 → H+ + NADH + xanthosine-5-phosphate  (cytoplasm)
   Genes: I2H559_TETBL

75. glycine hydroxymethyltransferase (arm)
   L-serine + THF → pmet_r_0502  (cytoplasm)
   Genes: I2H674_TETBL or I2H7C5_TETBL or I2H300_TETBL

76. glycine hydroxymethyltransferase (No1)
   pmet_r_0502 + 1.8519e-05 prot_I2H674 → 5,10-methylenetetrahydrofolate + H2O + L-glycine  (cytoplasm)
   Genes: I2H674_TETBL

77. glycine hydroxymethyltransferase (reversible) (arm)
   5,10-methylenetetrahydrofolate + H2O + L-glycine → pmet_r_0502_REV  (cytoplasm)
   Genes: I2H674_TETBL or I2H7C5_TETBL or I2H300_TETBL

78. glycine hydroxymethyltransferase (reversible) (No1)
   1.7581e-05 prot_I2H674 + pmet_r_0502_REV → L-serine + THF  (cytoplasm)
   Genes: I2H674_TETBL

79. L-serine deaminase, EC 4.3.1.17, 4.3.1.19
   L-serine → ammonium + pyruvate  (cytoplasm)
   Genes: I2GVY3_TETBL

80. pyruvate decarboxylase, EC 4.1.1.-, 4.1.1.1, 4.1.1.43, 4.1.1.74
   H+ + pyruvate → acetaldehyde + CO2  (cytoplasm)
   Genes: I2H4Q9_TETBL or I2H4Q9_TETBL or I2H333_TETBL or I2H4Q9_TETBL or I2GZZ6_TETBL

81. acetaldehyde condensation, EC 4.1.1.-, 4.1.1.1, 4.1.1.43, 4.1.1.74
   2 acetaldehyde → (R)-acetoin  (cytoplasm)
   Genes: I2H4Q9_TETBL or I2H4Q9_TETBL or I2H333_TETBL or I2H4Q9_TETBL or I2GZZ6_TETBL

82. pyruvate decarboxylase (acetoin-forming), EC 4.1.1.-, 4.1.1.1, 4.1.1.43, 4.1.1.74
   acetaldehyde + H+ + pyruvate → (R)-acetoin + CO2  (cytoplasm)
   Genes: I2H4Q9_TETBL or I2H4Q9_TETBL or I2H333_TETBL or I2H4Q9_TETBL or I2GZZ6_TETBL

83. alcohol dehydrogenase, (acetaldehyde to ethanol), EC 1.1.1.1
   acetaldehyde + H+ + NADH → ethanol + NAD  (cytoplasm)
   Genes: I2H4U6_TETBL or I2H8S2_TETBL or I2H4U6_TETBL

84. alcohol dehydrogenase (ethanol to acetaldehyde), EC 1.1.1.1
   ethanol + NAD → acetaldehyde + H+ + NADH  (cytoplasm)
   Genes: I2H4U6_TETBL or I2H8S2_TETBL or I2H4U6_TETBL

85. acetaldehyde dehydrogenase, EC 1.2.1.3
   acetaldehyde + H2O + NAD → acetate + H+ + NADH  (cytoplasm)
   Genes: I2H8M2_TETBL or I2H5S2_TETBL

86. phenylalanine transaminase, EC 2.6.1.57, 2.6.1.7
   L-phenylalanine + pyruvate → keto-phenylpyruvate + L-alanine  (cytoplasm)
   Genes: I2GXU0_TETBL

87. tryptophan transaminase, EC 2.6.1.57, 2.6.1.7
   keto-phenylpyruvate + L-tryptophan → indole-3-pyruvate + L-phenylalanine  (cytoplasm)
   Genes: I2GXU0_TETBL

88. indole-3-pyruvate decarboxylase, EC 4.1.1.-, 4.1.1.1, 4.1.1.43, 4.1.1.74
   H+ + indole-3-pyruvate → CO2 + indol-3-ylacetaldehyde  (cytoplasm)
   Genes: I2H4Q9_TETBL or I2H4Q9_TETBL or I2H333_TETBL or I2H4Q9_TETBL or I2GZZ6_TETBL

89. aldehyde dehydrogenase (tryptophol, NAD) (arm)
   H+ + indol-3-ylacetaldehyde + NADH → pmet_r_0186  (cytoplasm)
   Genes: I2H4U6_TETBL or I2H8S2_TETBL or I2H4U6_TETBL or I2H3Z8_TETBL

90. aldehyde dehydrogenase (tryptophol, NAD) (No1)
   8.0515e-06 prot_I2H4U6 + pmet_r_0186 → NAD + tryptophol  (cytoplasm)
   Genes: I2H4U6_TETBL

91. aldehyde dehydrogenase (tryptophol, NAD) (No2)
   8.0515e-06 prot_I2H8S2 + pmet_r_0186 → NAD + tryptophol  (cytoplasm)
   Genes: I2H8S2_TETBL

92. aldehyde dehydrogenase (tryptophol, NAD) (No3)
   8.0515e-06 prot_I2H3Z8 + pmet_r_0186 → NAD + tryptophol  (cytoplasm)
   Genes: I2H4U6_TETBL

93. phenylalanine transaminase (reversible), EC 2.6.1.57, 2.6.1.7
   keto-phenylpyruvate + L-alanine → L-phenylalanine + pyruvate  (cytoplasm)
   Genes: I2GXU0_TETBL

94. glycine hydroxymethyltransferase (reversible) (No2)
   1.7581e-05 prot_I2H7C5 + pmet_r_0502_REV → L-serine + THF  (cytoplasm)
   Genes: I2H7C5_TETBL

95. glycine hydroxymethyltransferase (reversible) (No3)
   1.7581e-05 prot_I2H300 + pmet_r_0502_REV → L-serine + THF  (cytoplasm)
   Genes: I2H300_TETBL

96. glycine hydroxymethyltransferase (No2)
   pmet_r_0502 + 1.8519e-05 prot_I2H7C5 → 5,10-methylenetetrahydrofolate + H2O + L-glycine  (cytoplasm)
   Genes: I2H7C5_TETBL

97. glycine hydroxymethyltransferase (No3)
   pmet_r_0502 + 1.8519e-05 prot_I2H300 → 5,10-methylenetetrahydrofolate + H2O + L-glycine  (cytoplasm)
   Genes: I2H300_TETBL

98. fumarase, cytoplasmic, EC 4.2.1.2
   fumarate + H2O → (S)-malate  (cytoplasm)
   Genes: I2GWK1_TETBL or I2H6P5_TETBL

99. malate dehydrogenase, cytoplasmic, EC 1.1.1.37
   (S)-malate + NAD → H+ + NADH + oxaloacetate  (cytoplasm)
   Genes: I2GWR7_TETBL

100. phosphoenolpyruvate carboxykinase, EC 4.1.1.49
   ATP + oxaloacetate → ADP + CO2 + phosphoenolpyruvate  (cytoplasm)
   Genes: I2H4C5_TETBL

101. 3-phosphoshikimate 1-carboxyvinyltransferase (No1)
   3-phosphoshikimic acid + phosphoenolpyruvate + 8.2672e-06 prot_I2H3E8 → 5-O-(1-carboxyvinyl)-3-phosphoshikimic acid + phosphate  (cytoplasm)
   Genes: I2H3E8_TETBL

102. chorismate synthase (No1)
   5-O-(1-carboxyvinyl)-3-phosphoshikimic acid + 0.00031928 prot_I2GZH6 → chorismate + phosphate  (cytoplasm)
   Genes: I2GZH6_TETBL

103. anthranilate synthase, EC 4.1.3.27
   chorismate + L-glutamine → anthranilate + H+ + L-glutamate + pyruvate  (cytoplasm)
   Genes: I2GWQ4_TETBL and I2H3A8_TETBL

104. isoleucine transaminase (reversible) (arm)
   (S)-3-methyl-2-oxopentanoate + L-glutamate → pmet_r_0663_REV  (cytoplasm)
   Genes: I2H598_TETBL or I2GXJ8_TETBL

105. isoleucine transaminase (reversible) (No1)
   2.584e-07 prot_I2H598 + pmet_r_0663_REV → 2-oxoglutarate + L-isoleucine  (cytoplasm)
   Genes: I2H598_TETBL

106. L-erythro-4-hydroxyglutamate:2-oxoglutarate aminotransferase (No1)
   2-oxoglutarate + erythro-4-hydroxy-L-glutamic acid + 8.6266e-07 prot_I2H048 → 4-hydroxy-2-oxoglutarate + L-glutamate  (cytoplasm)
   Genes: I2H048_TETBL

107. leucine transaminase (reversible) (arm)
   4-methyl-2-oxopentanoate + L-glutamate → pmet_r_0699_REV  (cytoplasm)
   Genes: I2H598_TETBL or I2GXJ8_TETBL

108. leucine transaminase (reversible) (No1)
   2.584e-07 prot_I2H598 + pmet_r_0699_REV → 2-oxoglutarate + L-leucine  (cytoplasm)
   Genes: I2H598_TETBL

109. leucine transaminase (arm)
   2-oxoglutarate + L-leucine → pmet_r_0699  (cytoplasm)
   Genes: I2H598_TETBL or I2GXJ8_TETBL

110. leucine transaminase (No1)
   3.0933e-07 prot_I2H598 + pmet_r_0699 → 4-methyl-2-oxopentanoate + L-glutamate  (cytoplasm)
   Genes: I2H598_TETBL

111. valine transaminase (reversible) (arm)
   3-methyl-2-oxobutanoate + L-glutamate → pmet_r_1087_REV  (cytoplasm)
   Genes: I2H598_TETBL or I2GXJ8_TETBL

112. valine transaminase (reversible) (No1)
   2.584e-07 prot_I2H598 + pmet_r_1087_REV → 2-oxoglutarate + L-valine  (cytoplasm)
   Genes: I2H598_TETBL

113. ornithine transaminase (No1)
   2-oxoglutarate + ornithine + 6.4599e-05 prot_I2H705 → L-glutamate + L-glutamic 5-semialdehyde  (cytoplasm)
   Genes: I2H705_TETBL

114. valine transaminase (arm)
   2-oxoglutarate + L-valine → pmet_r_1087  (cytoplasm)
   Genes: I2H598_TETBL or I2GXJ8_TETBL

115. valine transaminase (No1)
   2.2474e-07 prot_I2H598 + pmet_r_1087 → 3-methyl-2-oxobutanoate + L-glutamate  (cytoplasm)
   Genes: I2H598_TETBL

116. 3-methyl-2-oxobutanoate decarboxylase, EC 4.1.1.-, 4.1.1.1, 4.1.1.43, 4.1.1.74
   3-methyl-2-oxobutanoate + H+ → CO2 + isobutyraldehyde  (cytoplasm)
   Genes: I2H4Q9_TETBL or I2H4Q9_TETBL or I2H333_TETBL or I2H4Q9_TETBL or I2GZZ6_TETBL

117. aldehyde dehydrogenase (isobutyl alcohol, NADP), EC 1.1.1.2
   H+ + isobutyraldehyde + NADPH → isobutanol + NADP(+)  (cytoplasm)
   Genes: I2GWF4_TETBL or I2GVC0_TETBL

118. aldehyde dehydrogenase (isobutyl alcohol, NAD) (arm)
   H+ + isobutyraldehyde + NADH → pmet_r_0182  (cytoplasm)
   Genes: I2H4U6_TETBL or I2H8S2_TETBL or I2H4U6_TETBL or I2H3Z8_TETBL

119. aldehyde dehydrogenase (isobutyl alcohol, NAD) (No1)
   8.0515e-06 prot_I2H4U6 + pmet_r_0182 → isobutanol + NAD  (cytoplasm)
   Genes: I2H4U6_TETBL

120. aldehyde dehydrogenase (isobutyl alcohol, NAD) (No2)
   8.0515e-06 prot_I2H8S2 + pmet_r_0182 → isobutanol + NAD  (cytoplasm)
   Genes: I2H8S2_TETBL

121. aldehyde dehydrogenase (isobutyl alcohol, NAD) (No3)
   8.0515e-06 prot_I2H3Z8 + pmet_r_0182 → isobutanol + NAD  (cytoplasm)
   Genes: I2H4U6_TETBL

122. valine transaminase (No2)
   2.2474e-07 prot_I2GXJ8 + pmet_r_1087 → 3-methyl-2-oxobutanoate + L-glutamate  (cytoplasm)
   Genes: I2GXJ8_TETBL

123. valine transaminase (reversible) (No2)
   2.584e-07 prot_I2GXJ8 + pmet_r_1087_REV → 2-oxoglutarate + L-valine  (cytoplasm)
   Genes: I2GXJ8_TETBL

124. leucine transaminase (No2)
   3.0933e-07 prot_I2GXJ8 + pmet_r_0699 → 4-methyl-2-oxopentanoate + L-glutamate  (cytoplasm)
   Genes: I2GXJ8_TETBL

125. leucine transaminase (reversible) (No2)
   2.584e-07 prot_I2GXJ8 + pmet_r_0699_REV → 2-oxoglutarate + L-leucine  (cytoplasm)
   Genes: I2GXJ8_TETBL

126. isoleucine transaminase (reversible) (No2)
   2.584e-07 prot_I2GXJ8 + pmet_r_0663_REV → 2-oxoglutarate + L-isoleucine  (cytoplasm)
   Genes: I2GXJ8_TETBL

127. chorismate mutase, EC 5.4.99.5
   chorismate → prephenate  (cytoplasm)
   Genes: I2GY83_TETBL

128. prephenate dehydratase, EC 4.2.1.51
   H+ + prephenate → CO2 + H2O + keto-phenylpyruvate  (cytoplasm)
   Genes: I2GWS9_TETBL

129. pyruvate kinase (No1)
   ADP + H+ + phosphoenolpyruvate + 1.1973e-06 prot_I2GVU3 → ATP + pyruvate  (cytoplasm)
   Genes: I2GVU3_TETBL

130. malate dehydrogenase, cytoplasmic (reversible), EC 1.1.1.37
   H+ + NADH + oxaloacetate → (S)-malate + NAD  (cytoplasm)
   Genes: I2GWR7_TETBL

131. fumarase, cytoplasmic (reversible), EC 4.2.1.2
   (S)-malate → fumarate + H2O  (cytoplasm)
   Genes: I2GWK1_TETBL or I2H6P5_TETBL

132. argininosuccinate lyase (reversible), EC 4.3.2.1
   fumarate + L-arginine → (N(omega)-L-arginino)succinic acid  (cytoplasm)
   Genes: I2H682_TETBL or I2H683_TETBL

133. argininosuccinate lyase, EC 4.3.2.1
   (N(omega)-L-arginino)succinic acid → fumarate + L-arginine  (cytoplasm)
   Genes: I2H682_TETBL or I2H683_TETBL

134. adenylosuccinate lyase (reversible) (No1)
   AMP + fumarate + 0.00015964 prot_I2GWW9 → adenylo-succinate  (cytoplasm)
   Genes: I2GWW9_TETBL

135. adenylosuccinate lyase (No1)
   adenylo-succinate + 0.00015964 prot_I2GWW9 → AMP + fumarate  (cytoplasm)
   Genes: I2GWW9_TETBL

136. arginase (No1)
   H2O + L-arginine + 5.1728e-07 prot_I2GYR4 → ornithine + urea  (cytoplasm)
   Genes: I2GYR4_TETBL

137. ornithine carbamoyltransferase, EC 2.1.3.3
   carbamoyl phosphate + ornithine → H+ + L-citrulline + phosphate  (cytoplasm)
   Genes: I2H3T2_TETBL

138. argininosuccinate synthase, EC 6.3.4.5
   ATP + L-aspartate + L-citrulline → (N(omega)-L-arginino)succinic acid + AMP + diphosphate + H+  (cytoplasm)
   Genes: I2H1W7_TETBL

139. argininosuccinate synthase (reversible), EC 6.3.4.5
   (N(omega)-L-arginino)succinic acid + AMP + diphosphate + H+ → ATP + L-aspartate + L-citrulline  (cytoplasm)
   Genes: I2H1W7_TETBL

140. asparagine synthase (glutamine-hydrolysing), EC 6.3.5.4
   ATP + H2O + L-aspartate + L-glutamine → AMP + diphosphate + H+ + L-asparagine + L-glutamate  (cytoplasm)
   Genes: I2H1I8_TETBL

141. L-asparaginase, EC 3.5.1.1
   H2O + L-asparagine → ammonium + L-aspartate  (cytoplasm)
   Genes: I2GVG3_TETBL

142. aspartate kinase (No1)
   ATP + L-aspartate + 1.2237e-06 prot_I2H3G3 → 4-phospho-L-aspartate + ADP  (cytoplasm)
   Genes: I2H3G3_TETBL

143. aspartate-semialdehyde dehydrogenase, EC 1.2.1.11
   4-phospho-L-aspartate + H+ + NADPH → L-aspartate 4-semialdehyde + NADP(+) + phosphate  (cytoplasm)
   Genes: I2H7Q6_TETBL

144. homoserine dehydrogenase (NADH) (No1)
   H+ + L-aspartate 4-semialdehyde + NADH + 1.2302e-05 prot_I2H587 → L-homoserine + NAD  (cytoplasm)
   Genes: I2H587_TETBL

145. homoserine kinase, EC 2.7.1.39
   ATP + L-homoserine → ADP + H+ + O-phospho-L-homoserine  (cytoplasm)
   Genes: I2GXH1_TETBL

146. threonine synthase, EC 4.2.3.1
   H2O + O-phospho-L-homoserine → L-threonine + phosphate  (cytoplasm)
   Genes: I2H6D6_TETBL

147. L-threonine deaminase, EC 4.3.1.17, 4.3.1.19
   L-threonine → 2-oxobutanoate + ammonium  (cytoplasm)
   Genes: I2GVY3_TETBL

148. threonine aldolase, EC 4.1.2.48
   L-threonine → acetaldehyde + L-glycine  (cytoplasm)
   Genes: I2H3C9_TETBL

149. homoserine dehydrogenase (NADP) (No1)
   H+ + L-aspartate 4-semialdehyde + NADPH + 1.2302e-05 prot_I2H587 → L-homoserine + NADP(+)  (cytoplasm)
   Genes: I2H587_TETBL

150. ornithine decarboxylase, EC 4.1.1.17
   H+ + ornithine → CO2 + putrescine  (cytoplasm)
   Genes: I2H5L5_TETBL

151. aldehyde dehydrogenase (2-methylbutanol, NAD) (arm)
   2-methylbutanal + H+ + NADH → pmet_r_0166  (cytoplasm)
   Genes: I2H4U6_TETBL or I2H8S2_TETBL or I2H4U6_TETBL or I2H3Z8_TETBL

152. aldehyde dehydrogenase (2-methylbutanol, NAD) (No1)
   pmet_r_0166 + 8.0515e-06 prot_I2H4U6 → 2-methylbutanol + NAD  (cytoplasm)
   Genes: I2H4U6_TETBL

153. aldehyde dehydrogenase (2-methylbutanol, NAD) (No2)
   pmet_r_0166 + 8.0515e-06 prot_I2H8S2 → 2-methylbutanol + NAD  (cytoplasm)
   Genes: I2H8S2_TETBL

154. aldehyde dehydrogenase (2-methylbutanol, NAD) (No3)
   pmet_r_0166 + 8.0515e-06 prot_I2H3Z8 → 2-methylbutanol + NAD  (cytoplasm)
   Genes: I2H4U6_TETBL

155. isoleucine transaminase (No2)
   2.584e-07 prot_I2GXJ8 + pmet_r_0663 → (S)-3-methyl-2-oxopentanoate + L-glutamate  (cytoplasm)
   Genes: I2GXJ8_TETBL

156. aspartate transaminase (reversible) (No2)
   4.8393e-07 prot_I2H8S6 + pmet_r_0216_REV → 2-oxoglutarate + L-aspartate  (cytoplasm)
   Genes: I2H8S6_TETBL

157. aspartate transaminase (No2)
   pmet_r_0216 + 8.6266e-07 prot_I2H8S6 → L-glutamate + oxaloacetate  (cytoplasm)
   Genes: I2H8S6_TETBL

158. L-aminoadipate-semialdehyde dehydrogenase (NADPH), EC 1.2.1.31, 1.2.1.95, 2.7.8.7
   ATP + H+ + L-2-aminoadipate + NADPH → AMP + diphosphate + L-allysine + NADP(+)  (cytoplasm)
   Genes: I2H7T5_TETBL and I2GZH8_TETBL

159. isocitrate dehydrogenase (NADP) (No2)
   pmet_r_0659 + 4.7646e-06 prot_I2GWT9 → 2-oxoglutarate + CO2 + NADPH  (cytoplasm)
   Genes: I2GWT9_TETBL

160. shikimate kinase (No1)
   ATP + shikimate + 0.00018519 prot_I2H3E8 → 3-phosphoshikimic acid + ADP + H+  (cytoplasm)
   Genes: I2H3E8_TETBL

161. 3-deoxy-D-arabino-heptulosonate 7-phosphate synthetase (No2)
   2.3742e-05 prot_I2H4K9 + pmet_r_0042 → 7-phospho-2-dehydro-3-deoxy-D-arabino-heptonic acid + phosphate  (cytoplasm)
   Genes: I2H4K9_TETBL

162. transketolase 2 (No1)
   D-erythrose 4-phosphate + D-xylulose 5-phosphate + 2.851e-06 prot_I2H7T3 → D-fructose 6-phosphate + glyceraldehyde 3-phosphate  (cytoplasm)
   Genes: I2H7T3_TETBL

163. phosphofructokinase (arm)
   ATP + D-fructose 6-phosphate → pmet_r_0886  (cytoplasm)
   Genes: I2GZ51_TETBL or I2H6V8_TETBL

164. phosphofructokinase (No1)
   pmet_r_0886 + 7.7809e-07 prot_I2GZ51 → ADP + D-fructose 1,6-bisphosphate + H+  (cytoplasm)
   Genes: I2GZ51_TETBL

165. fructose-bisphosphatase, EC 3.1.3.11
   D-fructose 1,6-bisphosphate + H2O → D-fructose 6-phosphate + phosphate  (cytoplasm)
   Genes: I2GWV2_TETBL

166. glucose-6-phosphate isomerase (reversible) (No1)
   D-fructose 6-phosphate + 4.2735e-07 prot_I2H8E4 → D-glucose 6-phosphate  (cytoplasm)
   Genes: I2H8E4_TETBL

167. phosphoglucomutase, EC 5.4.2.2
   D-glucose 6-phosphate → D-glucose 1-phosphate  (cytoplasm)
   Genes: I2H014_TETBL or I2H8U6_TETBL

168. phosphoglucomutase (reversible), EC 5.4.2.2
   D-glucose 1-phosphate → D-glucose 6-phosphate  (cytoplasm)
   Genes: I2H014_TETBL or I2H8U6_TETBL

169. glucose-6-phosphate isomerase (No1)
   D-glucose 6-phosphate + 2.7778e-07 prot_I2H8E4 → D-fructose 6-phosphate  (cytoplasm)
   Genes: I2H8E4_TETBL

170. mannose-6-phosphate isomerase (reversible) (No1)
   D-fructose 6-phosphate + 1.9701e-06 prot_I2H4C0 → D-mannose 6-phosphate  (cytoplasm)
   Genes: I2H4C0_TETBL

171. mannose-6-phosphate isomerase (No1)
   D-mannose 6-phosphate + 1.3889e-05 prot_I2H4C0 → D-fructose 6-phosphate  (cytoplasm)
   Genes: I2H4C0_TETBL

172. transaldolase (reversible) (No1)
   D-erythrose 4-phosphate + D-fructose 6-phosphate + 1.213e-05 prot_I2GWX7 → glyceraldehyde 3-phosphate + sedoheptulose 7-phosphate  (cytoplasm)
   Genes: I2GWX7_TETBL

173. fructose-bisphosphate aldolase (reversible) (No1)
   dihydroxyacetone phosphate + glyceraldehyde 3-phosphate + 0.13889 prot_I2H850 → D-fructose 1,6-bisphosphate  (cytoplasm)
   Genes: I2H850_TETBL

174. fructose-bisphosphate aldolase (No1)
   D-fructose 1,6-bisphosphate + 4.3066e-06 prot_I2H850 → dihydroxyacetone phosphate + glyceraldehyde 3-phosphate  (cytoplasm)
   Genes: I2H850_TETBL

175. glycerol-3-phosphate dehydrogenase (NAD) (arm)
   dihydroxyacetone phosphate + H+ + NADH → pmet_r_0491  (cytoplasm)
   Genes: I2H5H2_TETBL or I2GY02_TETBL

176. glycerol-3-phosphate dehydrogenase (NAD) (No1)
   pmet_r_0491 + 7.1225e-07 prot_I2H5H2 → glycerol 3-phosphate + NAD  (cytoplasm)
   Genes: I2H5H2_TETBL

177. glycerol-3-phosphate dehydrogenase (NAD) (No2)
   pmet_r_0491 + 7.1225e-07 prot_I2GY02 → glycerol 3-phosphate + NAD  (cytoplasm)
   Genes: I2GY02_TETBL

178. triose-phosphate isomerase (No1)
   dihydroxyacetone phosphate + 5.5556e-07 prot_I2H910 → glyceraldehyde 3-phosphate  (cytoplasm)
   Genes: I2H910_TETBL

179. transketolase 1 (reversible) (No1)
   glyceraldehyde 3-phosphate + sedoheptulose 7-phosphate + 2.851e-06 prot_I2H7T3 → D-xylulose 5-phosphate + ribose-5-phosphate  (cytoplasm)
   Genes: I2H7T3_TETBL

180. transketolase 1 (No1)
   D-xylulose 5-phosphate + ribose-5-phosphate + 2.851e-06 prot_I2H7T3 → glyceraldehyde 3-phosphate + sedoheptulose 7-phosphate  (cytoplasm)
   Genes: I2H7T3_TETBL

181. transketolase 2 (reversible) (No1)
   D-fructose 6-phosphate + glyceraldehyde 3-phosphate + 2.851e-06 prot_I2H7T3 → D-erythrose 4-phosphate + D-xylulose 5-phosphate  (cytoplasm)
   Genes: I2H7T3_TETBL

182. sedoheptulose 1,7-bisphosphate D-glyceraldehyde-3-phosphate-lyase (reversible) (No1)
   D-erythrose 4-phosphate + dihydroxyacetone phosphate + 0.13889 prot_I2H850 → sedoheptulose 1,7-bisphosphate  (cytoplasm)
   Genes: I2H850_TETBL

183. sedoheptulose bisphosphatase, EC 3.1.3.37
   sedoheptulose 1,7-bisphosphate → phosphate + sedoheptulose 7-phosphate  (cytoplasm)
   Genes: I2GZD7_TETBL

184. phosphofructokinase (s7p) (arm)
   ATP + sedoheptulose 7-phosphate → pmet_r_0887  (cytoplasm)
   Genes: I2GZ51_TETBL or I2H6V8_TETBL

185. phosphofructokinase (s7p) (No1)
   7.7809e-07 prot_I2GZ51 + pmet_r_0887 → ADP + H+ + sedoheptulose 1,7-bisphosphate  (cytoplasm)
   Genes: I2GZ51_TETBL

186. sedoheptulose 1,7-bisphosphate D-glyceraldehyde-3-phosphate-lyase (No1)
   sedoheptulose 1,7-bisphosphate + 0.092593 prot_I2H850 → D-erythrose 4-phosphate + dihydroxyacetone phosphate  (cytoplasm)
   Genes: I2H850_TETBL

187. D-fructose 1-phosphate D-glyceraldehyde-3-phosphate-lyase (reversible) (No1)
   D-glyceraldehyde + dihydroxyacetone phosphate + 0.13889 prot_I2H850 → D-fructose 1-phosphate  (cytoplasm)
   Genes: I2H850_TETBL

188. D-fructose 1-phosphate D-glyceraldehyde-3-phosphate-lyase (No1)
   D-fructose 1-phosphate + 4.5687e-05 prot_I2H850 → D-glyceraldehyde + dihydroxyacetone phosphate  (cytoplasm)
   Genes: I2H850_TETBL

189. phosphofructokinase (s7p) (No2)
   7.7809e-07 prot_I2H6V8 + pmet_r_0887 → ADP + H+ + sedoheptulose 1,7-bisphosphate  (cytoplasm)
   Genes: I2H6V8_TETBL

190. ribulose 5-phosphate 3-epimerase (reversible) (No1)
   D-xylulose 5-phosphate + 2.1368e-07 prot_I2GZP2 → D-ribulose 5-phosphate  (cytoplasm)
   Genes: I2GZP2_TETBL

191. 3,4-dihydroxy-2-butanone-4-phosphate synthase (No1)
   D-ribulose 5-phosphate + 3.9683e-05 prot_I2GZT4 → 2-hydroxy-3-oxobutyl phosphate + formate + H+  (cytoplasm)
   Genes: I2GZT4_TETBL

192. riboflavin synthase (No1)
   2-hydroxy-3-oxobutyl phosphate + 5-amino-6-(D-ribitylamino)uracil + 0.003655 prot_I2H8L5 → 6,7-dimethyl-8-(1-D-ribityl)lumazine + 2 H2O + phosphate  (cytoplasm)
   Genes: I2H8L5_TETBL

Subsystem: Biosynthesis of secondary metabolites